Alanine and Aspartate Metabolism in Flavobacterium granuli DSM 19729
Subsystem of EMBL GEMs Flavobacterium granuli DSM 19729, a genome-scale metabolic model of Flavobacterium granuli DSM 19729. It holds 7 reactions and 10 genes.
The model file names no subsystems; reactions are grouped by the subsystem or pathway that their identifiers have in BiGG, VMH, KEGG or MetaCyc, so a group may be only a fragment of its pathway.

- L-Alanine <=> D-Alanine in the cytosol. Alanine racemase (EC 5.1.1.1), encoded by WP_072945713.1.
- 2-Oxoglutarate + L-Alanine <=> L-Glutamate + Pyruvate in the cytosol. L-alanine transaminase (EC 2.6.1.2), encoded by WP_072938554.1 or WP_072943745.1.
- 2-Oxoglutarate + L-Aspartate <=> L-Glutamate + Oxaloacetate in the cytosol. Aspartate transaminase (EC 2.6.1.1), encoded by WP_072938554.1 or WP_072938978.1 or WP_072942506.1 or WP_072943745.1.
- L-Asparagine + H2O => L-Aspartate + Ammonium in the periplasm. L-asparaginase (EC 3.5.1.38), encoded by WP_072939901.1.
- L-Asparagine + H2O => L-Aspartate + Ammonium in the cytosol. L-asparaginase (EC 3.5.1.38), encoded by WP_072939901.1 or WP_072941993.1.
- L-Aspartate + ATP + L-Glutamine + H2O => AMP + L-Asparagine + L-Glutamate + H+ + Diphosphate in the cytosol. Asparagine synthase (glutamine-hydrolysing) (EC 6.3.5.4), encoded by WP_072938586.1 or WP_072938589.1.
- L-Aspartate + H2O + O2 => Hydrogen peroxide + Ammonium + Oxaloacetate in the cytosol. L-aspartate oxidase (EC 1.4.3.2), encoded by WP_072945143.1.